# Chloroalkane and chloroalkene degradation - Bacillus licheniformis ATCC 14580
KEGG pathway bli00625
Organism: Bacillus licheniformis ATCC 14580 (Prokaryotes > Bacteria > Bacilli > Bacillus)
Projected from a reference pathway through KEGG orthologs, so not all of it need apply to this organism.
Class: Metabolism > Xenobiotics biodegradation and metabolism

Reactions
- Chloroacetaldehyde => Chloroacetic acid. Chloroacetaldehyde + NAD+ + H2O <=> Chloroacetic acid + NADH + H+ (R05286, EC 1.2.1.3). Catalysed by aldehyde dehydrogenase (NAD+): ywdH (BL03952), dhaS (BL00585).
- Chloroacetic acid => Glycolate. Chloroacetic acid + H2O <=> Glycolate + Hydrochloric acid (R05287, EC 3.8.1.2). Catalysed by 2-haloacid dehalogenase: yfnB (BL02712).
- trans-3-Chloro-2-propene-1-ol => trans-3-Chloroallyl aldehyde. trans-3-Chloro-2-propene-1-ol + NAD+ <=> trans-3-Chloroallyl aldehyde + NADH + H+ (R05233, EC 1.1.1.1). Catalysed by S-(hydroxymethyl)glutathione dehydrogenase / alcohol dehydrogenase: adhB (BL02473); acetaldehyde dehydrogenase / alcohol dehydrogenase: BL00199.
- trans-3-Chloroallyl aldehyde => trans-3-Chloroacrylic acid. trans-3-Chloroallyl aldehyde + H2O <=> trans-3-Chloroacrylic acid + 2 H+ (R05237, EC 1.2.1.3). Catalysed by aldehyde dehydrogenase (NAD+): ywdH, dhaS.
- cis-3-Chloro-2-propene-1-ol => cis-3-Chloroallyl aldehyde. cis-3-Chloro-2-propene-1-ol + NAD+ <=> cis-3-Chloroallyl aldehyde + NADH + H+ (R05234, EC 1.1.1.1). Catalysed by S-(hydroxymethyl)glutathione dehydrogenase / alcohol dehydrogenase: adhB; acetaldehyde dehydrogenase / alcohol dehydrogenase: BL00199.
- cis-3-Chloroallyl aldehyde => cis-3-Chloroacrylic acid. cis-3-Chloroallyl aldehyde + H2O <=> cis-3-Chloroacrylic acid + 2 H+ (R05238, EC 1.2.1.3). Catalysed by aldehyde dehydrogenase (NAD+): ywdH, dhaS.
